Anaplerotic Reactions in Thermoanaerobacter wiegelii Rt8 B1
Subsystem of EMBL GEMs Thermoanaerobacter wiegelii Rt8 B1, a genome-scale metabolic model of Thermoanaerobacter wiegelii Rt8 B1. It holds 5 reactions and 5 genes.
The model file names no subsystems; reactions are grouped by the subsystem or pathway that their identifiers have in BiGG, VMH, KEGG or MetaCyc, so a group may be only a fragment of its pathway.

- L-Malate + Nicotinamide adenine dinucleotide → CO2 + Nicotinamide adenine dinucleotide - reduced + Pyruvate in the cytosol. Malic enzyme (NAD) (EC 1.1.1.39), encoded by WP_014063502.1.
- L-Malate + Nicotinamide adenine dinucleotide phosphate → CO2 + Nicotinamide adenine dinucleotide phosphate - reduced + Pyruvate in the cytosol. Malic enzyme (NADP) (EC 1.1.1.40), encoded by WP_014063502.1.
- H2O + Diphosphate → H+ + 2 Phosphate in the cytosol. Inorganic diphosphatase (EC 3.6.1.1), encoded by WP_003870521.1 or WP_014062848.1 or WP_014063603.1.
- H2O + Inorganic triphosphate → H+ + Phosphate + Diphosphate in the cytosol. Inorganic triphosphatase (EC 3.6.1.25), encoded by WP_014062848.1 or WP_014063603.1.
- ATP + Oxaloacetate → ADP + CO2 + Phosphoenolpyruvate in the cytosol. Phosphoenolpyruvate carboxykinase (EC 4.1.1.49), encoded by WP_014063128.1.